EMBL GEMs Thermodesulfatator indicus DSM 15286: Exchange and demand reactions
Organism: Thermodesulfatator indicus DSM 15286
103 reactions.

Boundary reactions, extracellular space, both ways: H2O; H+; 2-Phosphoglycolate; L-Leucine; Chloride; L-Arabinose; 4-Aminobutanoate; Acetaldehyde; Acetate; Phosphate; Ammonium; Adenine; Agmatine; D-Alanyl-D-alanine; L-Glutamine; L-Serine; L-Arginine; N-Acetyl-D-glucosamine(anhydrous)N-Acetylmuramic acid; D Arabinose; Fe3+; L-Lysine; Potassium; Methanol; Butyrate (n-C4:0); Benzoate; Calcium; N,N'-diacetylchitobiose; Citrate; Magnesium; Mn2+; Co2+; Zinc; Succinate; CO2; Cu2+; Cyanate; O2; L-Glutamate; Decanoate (n-C10:0); Dodecanoate (n-C12:0); Dimethyl sulfide; Dimethyl sulfoxide; Deoxyribose; DTMP; Phosphoethanolamine KDO(2)-lipid (A); Hexadecanoate (n-C16:0); Hexadecenoate (n-C16:1); Octadecanoate (n-C18:0); Octadecenoate (n-C18:1); Tetradecanoate (n-C14:0); Ethanol; H2; Fe2+; D-Fructose; Fumarate; Sn-Glycero-3-phosphoethanolamine; Reduced glutathione; D-Glucuronate; Glycerol 3-phosphate; Glycerol; 4-Amino-4-deoxy-L-arabinose modified core oligosaccharide lipid A (G. metallireducens, variant 1); 4-Amino-4-deoxy-L-arabinose modified core oligosaccharide lipid A (G. metallireducens, variant 2); Oxidized glutathione; Hydrogen peroxide; Guanine; Hydrogen sulfide; L-Histidine; 4-Hydroxyphenylacetate; Hypoxanthine; Indole 3 acetaldehyde; L-Isoleucine; KDO(2)-lipid IV(A); D-Mannose 1-phosphate; L-Methionine; Undecaprenyl-diphospho-N-acetylmuramoyl-(N-acetylglucosamine)-L-ala-D-glu-meso-2,6-diaminopimeloyl-D-ala-D-ala; Undecaprenyl diphosphate; Nitrogen; Nitrite; Nitrate; Nitric oxide; Undecaprenyl diphosphate galactose-rhamnose-mannose-abequose-acetyl; Octanoate (n-C8:0); Phenylacetic acid; (R)-Pantothenate; Propionate (n-C3:0); Putrescine; Pyruvate; Sulfate; L-Valine; Spermidine; Urea; Sulfur; Tetrathionate; Thiamin; Toluene; Trehalose; Thiosulfate; Tetradecenoate (n-C14:1); Undecaprenyl phosphate; Xanthine.

Boundary reactions, cytosol, leaves the system: 4-Hydroxy-benzyl alcohol; 5'-deoxyribose; Siroheme.